MapMan bin: Coenzyme metabolism > FMN/FAD biosynthesis > ribitol kinase
Species: Aegilops tauschii
Database: MapMan bin assignment (PLAZA 5.0)
Identifier: 7.10.1
Parent bin: Coenzyme metabolism > FMN/FAD biosynthesis

Genes assigned to this bin (1):
- AET6Gv20388700
